# Chloroalkane and chloroalkene degradation - Pelagerythrobacter marensis
KEGG pathway amx00625
Organism: Pelagerythrobacter marensis (Prokaryotes > Bacteria > Alphaproteobacteria > Pelagerythrobacter)
Genes are placed on KEGG's reference pathway by orthology. The organism may not use every step.
Class: Metabolism > Xenobiotics biodegradation and metabolism

## Reactions
Chloroacetic acid => Glycolate. Chloroacetic acid + H2O <=> Glycolate + Hydrochloric acid (R05287, EC 3.8.1.2). Catalysed by 2-haloacid dehalogenase: AM2010_2657.
trans-3-Chloro-2-propene-1-ol => trans-3-Chloroallyl aldehyde. trans-3-Chloro-2-propene-1-ol + NAD+ <=> trans-3-Chloroallyl aldehyde + NADH + H+ (R05233, EC 1.1.1.1). Catalysed by S-(hydroxymethyl)glutathione dehydrogenase / alcohol dehydrogenase: AM2010_192, AM2010_2605.
cis-3-Chloro-2-propene-1-ol => cis-3-Chloroallyl aldehyde. cis-3-Chloro-2-propene-1-ol + NAD+ <=> cis-3-Chloroallyl aldehyde + NADH + H+ (R05234, EC 1.1.1.1). Catalysed by S-(hydroxymethyl)glutathione dehydrogenase / alcohol dehydrogenase: AM2010_192, AM2010_2605.
